Nitrate reduction (denitrification) in Cupriavidus alkaliphilus

Class: Nitrogen metabolism. Proteins placed by automatic annotation (unreviewed entries).

Sub-pathway: dinitrogen from nitrate
Step 4 of 4: nitrous-oxide reductase (EC 1.7.2.4). Genes: nosZ (FHX61_002916, A0A7W4YR55)
  N2 + 2 Fe(III)-[cytochrome c] + H2O = nitrous oxide + 2 Fe(II)-[cytochrome c] + 2 H(+) [RHEA:43108]
